# Lipid metabolism > lipid trafficking > endoplasmic reticulum-plastid lipid transfer > phospholipid transverse translocation > phospholipid scramblase

Organism: Chlamydomonas reinhardtii
Source: MapMan bin assignment (PLAZA 5.0)

Genes assigned to this bin (1):
- CHLRE_06g267850v5 (uncharacterized protein)

Identifier: 5.8.2.1.2
Parent bin: Lipid metabolism > lipid trafficking > endoplasmic reticulum-plastid lipid transfer > phospholipid transverse translocation
